Pathway: One carbon pool by folate - Bacillus tequilensis
KEGG pathway bteq00670
Organism: Bacillus tequilensis (Prokaryotes > Bacteria > Bacilli > Bacillus)
Genes are placed on KEGG's reference pathway by orthology. The organism may not use every step.
Only part of this genome's gene assignments is listed here.
Class: Metabolism > Metabolism of cofactors and vitamins

Betaine biosynthesis, choline => betaine (module M00555, complete in this genome):
Step 1: Choline => Betaine aldehyde. Choline + NAD+ <=> Betaine aldehyde + NADH + H+ (R08557, EC 1.1.1.1). Catalysed by choline dehydrogenase: gbsB (G4P54_15840). Alternatively: Choline + NADP+ <=> Betaine aldehyde + NADPH + H+ (R08558, EC 1.1.1.1). Catalysed by choline dehydrogenase: gbsB.
Step 2: Betaine aldehyde => Betaine. Betaine aldehyde + NAD+ + H2O <=> Betaine + NADH + 2 H+ (R02565, EC 1.2.1.8). Catalysed by betaine-aldehyde dehydrogenase: betB (G4P54_15845). Alternatively: Betaine aldehyde + NADP+ + H2O <=> Betaine + NADPH + 2 H+ (R02566, EC 1.2.1.8). Catalysed by betaine-aldehyde dehydrogenase: betB.

C1-unit interconversion, prokaryotes (module M00140, partly present):
Step 1: Tetrahydrofolate <=> 5,10-Methylenetetrahydrofolate. 5,10-Methylenetetrahydrofolate + Glycine + H2O <=> Tetrahydrofolate + L-Serine (R00945, EC 2.1.2.1). Catalysed by glycine hydroxymethyltransferase: glyA (G4P54_19025).
Step 2: 5,10-Methylenetetrahydrofolate <=> 5,10-Methenyltetrahydrofolate. 5,10-Methylenetetrahydrofolate + NADP+ <=> 5,10-Methenyltetrahydrofolate + NADPH (R01220, EC 1.5.1.5). Catalysed by methylenetetrahydrofolate dehydrogenase (NADP+) / methenyltetrahydrofolate cyclohydrolase: folD (G4P54_12730).
Step 3: 5,10-Methenyltetrahydrofolate <=> 10-Formyltetrahydrofolate. 5,10-Methenyltetrahydrofolate + H2O <=> 10-Formyltetrahydrofolate + H+ (R01655, EC 3.5.4.9). Catalysed by methylenetetrahydrofolate dehydrogenase (NADP+) / methenyltetrahydrofolate cyclohydrolase: folD.
Step 4: 10-Formyltetrahydrofolate <=> Tetrahydrofolate. Reaction R00943.

Further reactions:
L-Cystathionine => L-Cysteine. L-Cystathionine + H2O <=> L-Cysteine + Ammonia + 2-Oxobutanoate (R01001, EC 4.4.1.1). Catalysed by cystathionine gamma-lyase / homocysteine desulfhydrase: G4P54_13885.
L-Methionine => S-Adenosyl-L-methionine. Orthophosphate + Diphosphate + S-Adenosyl-L-methionine <=> ATP + L-Methionine + H2O (R00177, EC 2.5.1.6). Catalysed by S-adenosylmethionine synthetase: metK (G4P54_15490).
5-Methyltetrahydrofolate <=> Tetrahydrofolate. 5-Methyltetrahydrofolate + L-Homocysteine <=> Tetrahydrofolate + L-Methionine (R00946, EC 2.1.1.13). Catalysed by methionine synthase / methylenetetrahydrofolate reductase (NADH): G4P54_05820.
Tetrahydrofolate <=> 5,10-Methylenetetrahydrofolate. [Protein]-S8-aminomethyldihydrolipoyllysine + Tetrahydrofolate <=> Dihydrolipoylprotein + 5,10-Methylenetetrahydrofolate + Ammonia (R04125, EC 2.1.2.10). Catalysed by glycine cleavage system T protein (aminomethyltransferase): gcvT (G4P54_12860).
5,10-Methylenetetrahydrofolate <=> Dihydrofolate. dUMP + 5,10-Methylenetetrahydrofolate <=> Dihydrofolate + dTMP (R02101, EC 2.1.1.45). Catalysed by thymidylate synthase: G4P54_09875, G4P54_10115, G4P54_11445.
Dihydrofolate <=> Tetrahydrofolate. Tetrahydrofolate + NAD+ <=> Dihydrofolate + NADH + H+ (R00936, EC 1.5.1.3). Catalysed by dihydrofolate reductase: G4P54_11440.
Dihydrofolate <=> Tetrahydrofolate. Tetrahydrofolate + NADP+ <=> Dihydrofolate + NADPH + H+ (R00939, EC 1.5.1.3). Catalysed by dihydrofolate reductase: G4P54_11440.
5,10-Methylenetetrahydrofolate => 5-Methyltetrahydrofolate. 5-Methyltetrahydrofolate + NAD+ <=> 5,10-Methylenetetrahydrofolate + NADH + H+ (R07168, EC 1.5.1.54). Catalysed by methionine synthase / methylenetetrahydrofolate reductase (NADH): G4P54_05820.
5,10-Methenyltetrahydrofolate => Folinic acid. Folinic acid <=> 5,10-Methenyltetrahydrofolate + H2O (R02300, EC 2.1.2.10). Catalysed by glycine cleavage system T protein (aminomethyltransferase): gcvT.
Folinic acid => 5,10-Methenyltetrahydrofolate. ATP + Folinic acid + H+ <=> ADP + Orthophosphate + 5,10-Methenyltetrahydrofolate (R02301, EC 6.3.3.2). Catalysed by 5-formyltetrahydrofolate cyclo-ligase: G4P54_13030.
5,10-Methenyltetrahydrofolate => Tetrahydrofolate. 5'-Phosphoribosylglycinamide + 5,10-Methenyltetrahydrofolate + H2O <=> 5'-Phosphoribosyl-N-formylglycinamide + Tetrahydrofolate (R04326, EC 2.1.2.2). Catalysed by phosphoribosylglycinamide formyltransferase 1: purN (G4P54_03535).
10-Formyltetrahydrofolate => Tetrahydrofolate. 10-Formyltetrahydrofolate + H2O <=> Formate + Tetrahydrofolate (R00944, EC 3.5.1.10). Catalysed by formyltetrahydrofolate deformylase: purU (G4P54_06890).
10-Formyltetrahydrofolate <=> Tetrahydrofolate. 10-Formyltetrahydrofolate + 5'-Phosphoribosylglycinamide <=> Tetrahydrofolate + 5'-Phosphoribosyl-N-formylglycinamide (R04325, EC 2.1.2.2). Catalysed by phosphoribosylglycinamide formyltransferase 1: purN.
10-Formyltetrahydrofolate <=> Tetrahydrofolate. 10-Formyltetrahydrofolate + 1-(5'-Phosphoribosyl)-5-amino-4-imidazolecarboxamide <=> Tetrahydrofolate + 1-(5'-Phosphoribosyl)-5-formamido-4-imidazolecarboxamide (R04560, EC 2.1.2.3). Catalysed by phosphoribosylaminoimidazolecarboxamide formyltransferase / IMP cyclohydrolase: purH (G4P54_03540).
L-Homocysteine => L-Methionine. S-Methyl-L-methionine + L-Homocysteine <=> 2 L-Methionine (R11063, EC 2.1.1.10). Catalysed by homocysteine S-methyltransferase: mmuM (G4P54_01425).
Folate => Tetrahydrofolate. Tetrahydrofolate + 2 NAD+ <=> Folate + 2 NADH + 2 H+ (R00937, EC 1.5.1.3). Catalysed by dihydrofolate reductase: G4P54_11440.
Folate => Tetrahydrofolate. Tetrahydrofolate + 2 NADP+ <=> Folate + 2 NADPH + 2 H+ (R00940, EC 1.5.1.3). Catalysed by dihydrofolate reductase: G4P54_11440.
Folate <=> Dihydrofolate. Dihydrofolate + NAD+ <=> Folate + NADH + H+ (R02235, EC 1.5.1.3). Catalysed by dihydrofolate reductase: G4P54_11440.
Folate <=> Dihydrofolate. Dihydrofolate + NADP+ <=> Folate + NADPH + H+ (R02236, EC 1.5.1.3). Catalysed by dihydrofolate reductase: G4P54_11440.

Other genes on the map:
G4P54_12855: aminomethyl-transferring glycine dehydrogenase subunit GcvPA [K00282; EC 1.4.4.2]
G4P54_12850: glycine dehydrogenase subunit 2 [K00283; EC 1.4.4.2]
lpdA (G4P54_04240): dihydrolipoyl dehydrogenase [K00382; EC 1.8.1.4]
lpdA (G4P54_07645): dihydrolipoyl dehydrogenase [K00382; EC 1.8.1.4]
lpdA (G4P54_12595): dihydrolipoyl dehydrogenase [K00382; EC 1.8.1.4]
gcvH (G4P54_16805): glycine cleavage system protein GcvH [K02437]

Modules complete in this genome:
Tetrahydrofolate biosynthesis, GTP => THF (M00126)
Betaine biosynthesis, choline => betaine (M00555)
Glycine cleavage system (M00621)
